MapMan bin: Vesicle trafficking > ER export trafficking > Coat protein II (COPII) coatomer machinery > coat protein recruiting > guanyl-nucleotide exchange factor (Sec12)
Species: Triticum dicoccoides
Database: MapMan bin assignment (PLAZA 5.0)
Identifier: 22.1.1.2.2
Parent bin: Vesicle trafficking > ER export trafficking > Coat protein II (COPII) coatomer machinery > coat protein recruiting

Genes assigned to this bin (4):
TRIDC4AG025750, TRIDC7BG058620, TRIDC4BG025860, TRIDC7AG065110
